Organism: Thermosynechococcus sichuanensis E542. Proteins placed by automatic annotation (unreviewed entries).

Member: anhydro-N-acetylmuramic acid kinase (EC 2.7.1.170). Genes: anmK (D3A95_12555, A0A7D6EWG6)
  1,6-anhydro-N-acetyl-beta-muramate + ATP + H2O = N-acetyl-D-muramate 6-phosphate + ADP + H(+) [RHEA:24952]

Pathway: peptidoglycan recycling (cell wall biogenesis) in Thermosynechococcus sichuanensis E542.
